Organism: Chengkuizengella marina. Proteins placed by automatic annotation (unreviewed entries).

Sub-pathway: L-homocysteine from S-adenosyl-L-homocysteine
Step 1 of 1: adenosylhomocysteinase (EC 3.13.2.1). Genes: ahcY (ERL59_10610, A0A6N9Q3N6)
  S-adenosyl-L-homocysteine + H2O = L-homocysteine + adenosine [RHEA:21708]

Pathway: L-homocysteine biosynthesis (amino-acid biosynthesis) in Chengkuizengella marina.
